GMP biosynthesis in Microbacterium immunditiarum

Class: Purine metabolism. Proteins placed by automatic annotation (unreviewed entries).

Sub-pathway: GMP from XMP (L-Gln route)
Step 1 of 1: GMP synthase (glutamine-hydrolyzing) (EC 6.3.5.2). Genes: guaA (BJ991_001186, A0A7Y9GMC7)
  XMP + L-glutamine + ATP + H2O = GMP + L-glutamate + AMP + diphosphate + 2 H(+) [RHEA:11680]
